Organism: Phyllostachys edulis
Source: MapMan bin assignment (PLAZA 5.0)

Genes assigned to this bin (9):
PH02Gene00804, PH02Gene04389, PH02Gene04940, PH02Gene07977, PH02Gene17578, PH02Gene23828, PH02Gene24424, PH02Gene39254, PH02Gene41742

MapMan bin: Multi-process regulation > Rop-GTPase regulatory system > ROP GTPase effector activities > GTPase effector (RIP)
Identifier: 27.4.5.1
Parent bin: Multi-process regulation > Rop-GTPase regulatory system > ROP GTPase effector activities
